MapMan bin: RNA biosynthesis > RNA polymerase II-dependent transcription > transcription co-activation > MEDIATOR complex > tail module > component MED3/MED27
Species: Saccharum spontaneum
Database: MapMan bin assignment (PLAZA 5.0)
Identifier: 15.3.4.4.3.2
Parent bin: RNA biosynthesis > RNA polymerase II-dependent transcription > transcription co-activation > MEDIATOR complex > tail module

Genes assigned to this bin (5):
- Sspon.03G0017150-2B
- Sspon.03G0017160-1A
- Sspon.03G0017160-2C
- Sspon.03G0017160-3D
- Sspon.03G0043000-2D
